One subsystem of Path2Models BMID000000141709, a genome-scale metabolic model of Brucella abortus (strain 2308): 3 reactions and 1 gene.
The model assigns no subsystems; reactions are grouped by the KEGG pathway of their KEGG reaction, so a group may be only a fragment of its pathway. Arrows are two-way because the pipeline did not curate directions.

- H2O + 2-hydroxylamino-4,6-dinitrotoluene + 2 NAD(+) <=> 2 H(+) + 2 NADH(2-) + 2,4,6-trinitrotoluene in the intracellular. R08042 (EC 1.-.-.-), encoded by BAB2_0335.
- 2 H(+) + 2 NADH(2-) + 2,4,6-trinitrotoluene <=> 4-hydroxylamino-2,6-dinitrotoluene + H2O + 2 NAD(+) in the intracellular. R08017 (EC 1.-.-.-), encoded by BAB2_0335.
- 2 H(+) + 2,4,6-trinitrotoluene + 2 NADPH <=> 4-hydroxylamino-2,6-dinitrotoluene + H2O + 2 NADP(+) in the intracellular. R08014 (EC 1.-.-.-, 1.7.1.-), encoded by BAB2_0335.

Subsystem: Nitrotoluene degradation